Protoporphyrin-IX biosynthesis in Aestuariibaculum suncheonense

Class: Porphyrin-containing compound metabolism. Proteins placed by automatic annotation (unreviewed entries).

Sub-pathway: 5-aminolevulinate from L-glutamyl-tRNA(Glu)
Step 1 of 2: glutamyl-tRNA reductase (EC 1.2.1.70). Genes: hemA (ICJ84_00370, A0A8J6UED2)
  (S)-4-amino-5-oxopentanoate + tRNA(Glu) + NADP(+) = L-glutamyl-tRNA(Glu) + NADPH + H(+) [RHEA:12344]
Step 2 of 2: glutamate-1-semialdehyde 2,1-aminomutase (EC 5.4.3.8). Genes: hemL (ICJ84_11150, A0A8J6UKV1)
  (S)-4-amino-5-oxopentanoate = 5-aminolevulinate [RHEA:14265]

Sub-pathway: coproporphyrinogen-III from 5-aminolevulinate
Step 1 of 4: porphobilinogen synthase (EC 4.2.1.24). Genes: hemB (ICJ84_00320, A0A8J6Q3P5)
  2 5-aminolevulinate = porphobilinogen + 2 H2O + H(+) [RHEA:24064]
Step 4 of 4: uroporphyrinogen decarboxylase (EC 4.1.1.37). Genes: hemE (ICJ84_00350, A0A8J6Q4N1)
  uroporphyrinogen III + 4 H(+) = coproporphyrinogen III + 4 CO2 [RHEA:19865]

Sub-pathway: protoporphyrinogen-IX from coproporphyrinogen-III (AdoMet route)
Step 1 of 1: coproporphyrinogen dehydrogenase (EC 1.3.98.3). Genes: hemN (ICJ84_04145, A0A8J6QBI8)
  coproporphyrinogen III + 2 S-adenosyl-L-methionine = protoporphyrinogen IX + 2 5'-deoxyadenosine + 2 L-methionine + 2 CO2 [RHEA:15425]

Sub-pathway: protoporphyrin-IX from protoporphyrinogen-IX
Step 1 of 1. Genes: ICJ84_00400 (A0A8J6Q9V4)
  protoporphyrinogen IX + 3 A = protoporphyrin IX + 3 AH2 [RHEA:62000]
